Ppolonicum (Penicillium-GEMs): detoxification of reactive carbonyls in chloroplasts
Organism: Penicillium polonicum
6 reactions and 4 genes.
The model file names no subsystems; reactions are grouped by the subsystem or pathway that their identifiers have in BiGG, VMH, KEGG or MetaCyc, so a group may be only a fragment of its pathway.

1. no name ENZRXN-18992
   NADPH + H+ + but-1-en-3-one => butan-2-one + NADP+  (CCO-CYTOSOL)
   Genes: PENSP4T00000005055 or PENSP4T00000006403

2. no name ENZRXN-19007
   H+ + NADPH + (Z)-3-hexanal => (Z)-hex-3-en-ol + NADP+  (CCO-CYTOSOL)
   Genes: PENSP4T00000004679 or PENSP4T00000009533

3. no name ENZRXN-18991
   NADPH + H+ + (Z)-but-2-enal => NADP+ + butan-1-al  (CCO-CYTOSOL)
   Genes: PENSP4T00000005055 or PENSP4T00000006403

4. no name ENZRXN-18993
   pent-1-en-3-one + NADPH + H+ => 1-pentan-3-one + NADP+  (CCO-CYTOSOL)
   Genes: PENSP4T00000005055 or PENSP4T00000006403

5. no name ENZRXN-18994
   trans-4-hexen-3-one + NADPH + H+ => hexan-3-one + NADP+  (CCO-CYTOSOL)
   Genes: PENSP4T00000005055 or PENSP4T00000006403

6. no name ENZRXN-18978
   acrolein + NADPH + H+ => NADP+ + 1-propanal  (CCO-CYTOSOL)
   Genes: PENSP4T00000005055 or PENSP4T00000006403